Porphyrin metabolism - Caldithrix abyssi
KEGG pathway caby00860
Organism: Caldithrix abyssi (Prokaryotes > Bacteria > Calditrichota > Caldithrix)
Genes are placed on KEGG's reference pathway by orthology. The organism may not use every step.
Class: Metabolism > Metabolism of cofactors and vitamins

Porphyrins are a group of chemical compounds with the backbone ring structure consisting of four linked pyrrole units. Metal complexes of porphyrins, as well as those of corrinoids with the one-carbon shorter ring structure, play important biological roles. They include iron-containing heme, magnesium-containing chlorophyll, nickel-containing coenzyme F430 and cobalt-containing cobamide (such as vitamin B12 coenzyme) as shown in this map.

Heme biosynthesis, plants and bacteria, glutamate => heme (module M00121, partly present)
(1) L-Glutamate => L-Glutamyl-tRNA(Glu). tRNA(Glu) + L-Glutamate + ATP <=> L-Glutamyl-tRNA(Glu) + Diphosphate + AMP (R05578, EC 6.1.1.17). Catalysed by glutamyl-tRNA synthetase: gltX (Cabys_679).
(2) L-Glutamyl-tRNA(Glu) => (S)-4-Amino-5-oxopentanoate. L-Glutamyl-tRNA(Glu) + NADPH + H+ <=> (S)-4-Amino-5-oxopentanoate + tRNA(Glu) + NADP+ (R04109, EC 1.2.1.70). Catalysed by glutamyl-tRNA reductase: hemA (Cabys_2679).
(3) (S)-4-Amino-5-oxopentanoate => 5-Aminolevulinate. 5-Aminolevulinate <=> (S)-4-Amino-5-oxopentanoate (R02272, EC 5.4.3.8). Catalysed by glutamate-1-semialdehyde 2,1-aminomutase: hemL (Cabys_2670).
(4) 5-Aminolevulinate => Porphobilinogen. 2 5-Aminolevulinate <=> Porphobilinogen + 2 H2O (R00036, EC 4.2.1.24). Catalysed by porphobilinogen synthase: Cabys_2671.
(5) Porphobilinogen => Hydroxymethylbilane. 4 Porphobilinogen + H2O <=> Hydroxymethylbilane + 4 Ammonia (R00084, EC 2.5.1.61). Catalysed by hydroxymethylbilane synthase: hemC (Cabys_2678).
(6) Hydroxymethylbilane => Uroporphyrinogen III. Reaction R03165. No gene is listed for this step.
(7) Uroporphyrinogen III => Coproporphyrinogen III. Uroporphyrinogen III <=> Coproporphyrinogen III + 4 CO2 (R03197, EC 4.1.1.37). Catalysed by uroporphyrinogen decarboxylase: Cabys_1306, Cabys_2347, hemE (Cabys_2676).
(8) Coproporphyrinogen III => Protoporphyrinogen IX. Coproporphyrinogen III + 2 S-Adenosyl-L-methionine <=> Protoporphyrinogen IX + 2 CO2 + 2 L-Methionine + 2 5'-Deoxyadenosine (R06895, EC 1.3.98.3). Catalysed by oxygen-independent coproporphyrinogen III oxidase: Cabys_2674.
(9) Protoporphyrinogen IX => Protoporphyrin. Protoporphyrinogen IX + 3 Oxygen <=> Protoporphyrin + 3 Hydrogen peroxide (R03222, EC 1.3.3.4). Catalysed by protoporphyrinogen/coproporphyrinogen III oxidase: Cabys_2672.
(10) Protoporphyrin => Heme. Protoporphyrin + Fe2+ <=> Heme + 2 H+ (R00310, EC 4.98.1.1). Catalysed by protoporphyrin/coproporphyrin ferrochelatase: hemH (Cabys_2673).

Heme biosynthesis, bacteria, glutamyl-tRNA => coproporphyrin III => heme (module M00926, partly present)
(1) L-Glutamyl-tRNA(Glu) => (S)-4-Amino-5-oxopentanoate. Reaction R04109 (hemA), as in step 2 of module M00121.
(2) (S)-4-Amino-5-oxopentanoate => 5-Aminolevulinate. Reaction R02272 (hemL), as in step 3 of module M00121.
(3) 5-Aminolevulinate => Porphobilinogen. Reaction R00036 (Cabys_2671), as in step 4 of module M00121.
(4) Porphobilinogen => Hydroxymethylbilane. Reaction R00084 (hemC), as in step 5 of module M00121.
(5) Hydroxymethylbilane => Uroporphyrinogen III. Reaction R03165. No gene is listed for this step.
(6) Uroporphyrinogen III => Coproporphyrinogen III. Reaction R03197 (Cabys_1306, Cabys_2347, hemE), as in step 7 of module M00121.
(7) Coproporphyrinogen III => Coproporphyrin III. Coproporphyrinogen III + 3 Oxygen <=> Coproporphyrin III + 3 Hydrogen peroxide (R04178, EC 1.3.3.15). Catalysed by protoporphyrinogen/coproporphyrinogen III oxidase: Cabys_2672.
(8) Coproporphyrin III => Fe-coproporphyrin III. Fe-coproporphyrin III + 2 H+ <=> Coproporphyrin III + Fe2+ (R11329, EC 4.99.1.9). Catalysed by protoporphyrin/coproporphyrin ferrochelatase: hemH.
(9) Fe-coproporphyrin III => Heme. Reaction R11522. No gene is listed for this step.

Further reactions
* Cob(II)yrinate a,c diamide => Adenosyl cobyrinate a,c diamide. 2 ATP + 2 Cob(II)yrinate a,c diamide + [Reduced NADPH---hemoprotein reductase] <=> 2 Triphosphate + 2 Adenosyl cobyrinate a,c diamide + [Oxidized NADPH---hemoprotein reductase] (R12184, EC 2.5.1.17). Catalysed by cob(I)alamin adenosyltransferase: Cabys_3124; cob(I)alamin adenosyltransferase: Cabys_354.
* Cob(I)yrinate a,c diamide => Adenosyl cobyrinate a,c diamide. Cob(I)yrinate a,c diamide + ATP <=> Adenosyl cobyrinate a,c diamide + Triphosphate (R05220, EC 2.5.1.17). Catalysed by cob(I)alamin adenosyltransferase: Cabys_3124; cob(I)alamin adenosyltransferase: Cabys_354.
* Uroporphyrinogen I => Coproporphyrinogen I. Uroporphyrinogen I <=> Coproporphyrinogen I + 4 CO2 (R04972, EC 4.1.1.37). Catalysed by uroporphyrinogen decarboxylase: Cabys_1306, Cabys_2347, hemE.
* Chlorophyllide => Chlorophyll a. Chlorophyllide + Phytyl diphosphate <=> Chlorophyll a + Diphosphate (R06284, EC 2.5.1.62). Catalysed by chlorophyll/bacteriochlorophyll a synthase: Cabys_2935.
* Bacteriochlorophyllide b => Geranylgeranyl bacteriochlorophyllide b. Bacteriochlorophyllide b + Geranylgeranyl diphosphate <=> Geranylgeranyl bacteriochlorophyllide b + Diphosphate (R11517, EC 2.5.1.133). Catalysed by chlorophyll/bacteriochlorophyll a synthase: Cabys_2935.
* Bacteriochlorophyllide a => Geranylgeranyl bacteriochlorophyllide a. Geranylgeranyl diphosphate + Bacteriochlorophyllide a <=> Geranylgeranyl bacteriochlorophyllide a + Diphosphate (R11514, EC 2.5.1.133). Catalysed by chlorophyll/bacteriochlorophyll a synthase: Cabys_2935.
* Chlorophyllide b => Chlorophyll b. Chlorophyllide b + Phytyl diphosphate <=> Chlorophyll b + Diphosphate (R09067, EC 2.5.1.62). Catalysed by chlorophyll/bacteriochlorophyll a synthase: Cabys_2935.
* Heme => Heme O. Heme + H2O + trans,trans-Farnesyl diphosphate <=> Heme O + Diphosphate (R07411, EC 2.5.1.141). Catalysed by heme o synthase: ctaB (Cabys_3115).
* Heme O => Heme A. Heme O + H2O + 2 Acceptor <=> Heme A + 2 Reduced acceptor (R07412, EC 1.17.99.9). Catalysed by heme a synthase: Cabys_3102.
* Cob(I)alamin => Cobamide coenzyme. ATP + Cob(I)alamin <=> Triphosphate + Cobamide coenzyme (R01492, EC 2.5.1.17). Catalysed by cob(I)alamin adenosyltransferase: Cabys_3124; cob(I)alamin adenosyltransferase: Cabys_354.
* Cobinamide => Adenosyl cobinamide. ATP + Cobinamide <=> Triphosphate + Adenosyl cobinamide (R07268, EC 2.5.1.17). Catalysed by cob(I)alamin adenosyltransferase: Cabys_3124; cob(I)alamin adenosyltransferase: Cabys_354.
